One subsystem of EMBL GEMs Alteribacillus iranensis DSM 23995, a genome-scale metabolic model of Alteribacillus iranensis DSM 23995: 4 reactions.
The model file names no subsystems; reactions are grouped by the subsystem or pathway that their identifiers have in BiGG, VMH, KEGG or MetaCyc, so a group may be only a fragment of its pathway.

reaction | equation | compartment | EC | gene rule | PMID
FAO10 | ATP + 9 CoA + 7 FAD + 8 H2O + 8 NAD+ + Octadecenoate (n-C18:1) => 9 Acetyl-CoA + AMP + 7 FADH2 + 8 H+ + 8 NADH + Diphosphate | cytosol | - | - | -
Fatty acid synthase  n C80   lumped reaction | Acetyl-CoA + 8 H+ + 3 Malonyl-CoA + 6 NADPH => 3 CO2 + 4 CoA + 2 H2O + 6 NADP+ + Octanoate (n-C8:0) | cytosol | 2.3.1.85 | - | -
Fatty acid synthase  n C161 | 4 H+ + Malonyl-CoA + 3 NADPH + O2 + Tetradecanoate (n-C14:0) => CO2 + CoA + 3 H2O + Hexadecenoate (n-C16:1) + 3 NADP+ | cytosol | - | - | -
FAS200 | 3 H+ + Malonyl-CoA + 2 NADPH + Octadecanoate (n-C18:0) => CO2 + CoA + H2O + 2 NADP+ + Arachidic acid | cytosol | - | - | -

Subsystem: Fatty Acid Metabolism